L-threonine biosynthesis in Anditalea andensis

Class: Amino-acid biosynthesis. Proteins placed by automatic annotation (unreviewed entries).

Sub-pathway: L-threonine from L-aspartate
Step 1 of 5: aspartate kinase (EC 2.7.2.4). Genes: EL17_10735 (A0A074KXN5), EL17_12330 (A0A074KY79)
  L-aspartate + ATP = 4-phospho-L-aspartate + ADP [RHEA:23776]
Step 1 of 5: aspartate kinase (EC 2.7.2.4); homoserine dehydrogenase (EC 1.1.1.3). Genes: EL17_04705 (A0A074L3A7)
  L-aspartate + ATP = 4-phospho-L-aspartate + ADP [RHEA:23776]
  L-homoserine + NAD(+) = L-aspartate 4-semialdehyde + NADH + H(+) [RHEA:15757]
  L-homoserine + NADP(+) = L-aspartate 4-semialdehyde + NADPH + H(+) [RHEA:15761]
Step 2 of 5: aspartate-semialdehyde dehydrogenase (EC 1.2.1.11). Genes: asd (EL17_12940, A0A074KTG4)
  L-aspartate 4-semialdehyde + phosphate + NADP(+) = 4-phospho-L-aspartate + NADPH + H(+) [RHEA:24284]
Step 3 of 5: homoserine dehydrogenase (EC 1.1.1.3). Genes: EL17_08430 (A0A074L120)
  L-homoserine + NADP(+) = L-aspartate 4-semialdehyde + NADPH + H(+) [RHEA:15761]
Step 4 of 5: homoserine kinase (EC 2.7.1.39). Genes: thrB (EL17_04700, A0A074L1C8)
  L-homoserine + ATP = O-phospho-L-homoserine + ADP + H(+) [RHEA:13985]
Step 5 of 5: threonine synthase (EC 4.2.3.1). Genes: EL17_04695 (A0A074L561)
  O-phospho-L-homoserine + H2O = L-threonine + phosphate [RHEA:10840]
